Pathway: Phenylalanine metabolism - Apium graveolens (celery)
KEGG pathway agrv00360
Organism: Apium graveolens (celery) (Eukaryotes > Plants > Eudicots > Parsley family)
Derived from the reference map by orthology, which does not show that the pathway is active here.
Only part of this genome's gene assignments is listed here.
Class: Metabolism > Amino acid metabolism

[Reactions]
5-Carboxy-2-pentenoyl-CoA => (3S)-3-Hydroxyadipyl-CoA. 5-Carboxy-2-pentenoyl-CoA + H2O <=> (3S)-3-Hydroxyadipyl-CoA (R06942, EC 4.2.1.17). Catalysed by enoyl-CoA hydratase: 141678146.
Phenylpyruvate <=> L-Phenylalanine. L-Phenylalanine + 2-Oxoglutarate <=> Phenylpyruvate + L-Glutamate (R00694, EC 2.6.1.1, 2.6.1.9). Catalysed by aspartate aminotransferase, chloroplastic: 141671535; histidinol-phosphate aminotransferase: 141678876; aspartate aminotransferase, mitochondrial: 141698567; bifunctional aspartate aminotransferase and glutamate/aspartate-prephenate aminotransferase: 141672469.
Phenylpyruvate <=> 2-Hydroxy-3-phenylpropenoate (R01378, EC 5.3.2.1). Catalysed by phenylpyruvate tautomerase: 141692718.
2-Phenylacetamide => Phenylacetic acid. 2-Phenylacetamide + H2O <=> Phenylacetic acid + Ammonia (R02540, EC 3.5.1.4). Catalysed by amidase: 141707912.
L-Phenylalanine => Phenethylamine. L-Phenylalanine <=> Phenethylamine + CO2 (R00699, EC 4.1.1.28). Catalysed by aromatic-L-amino-acid/L-tryptophan decarboxylase: 141686641.
